Clade-specific metabolism > Brassicaceae > glucosinolate biosynthesis > methylthioalkylmalate isomerase heterodimer > small subunit
Aegilops tauschii, MapMan bin assignment (PLAZA 5.0)

Identifier: 30.1.1.3.2
Parent bin: Clade-specific metabolism > Brassicaceae > glucosinolate biosynthesis > methylthioalkylmalate isomerase heterodimer

Genes assigned to this bin (1):
- AET6Gv20634700
